A KEGG organism pathway
Organism: Pseudolabrys taiwanensis (Prokaryotes > Bacteria > Alphaproteobacteria > Pseudolabrys)
Genes are placed on KEGG's reference pathway by orthology. The organism may not use every step.

## Reactions
  Methylphosphonate => alpha-D-Ribose 1-methylphosphonate 5-triphosphate. ATP + Methylphosphonate <=> alpha-D-Ribose 1-methylphosphonate 5-triphosphate + Adenine (R10185, EC 2.7.8.37). Catalysed by alpha-D-ribose 1-methylphosphonate 5-triphosphate synthase subunit PhnL: phnL (DW352_20580); alpha-D-ribose 1-methylphosphonate 5-triphosphate synthase subunit PhnI: DW352_20600; alpha-D-ribose 1-methylphosphonate 5-triphosphate synthase subunit PhnH: DW352_20605; alpha-D-ribose 1-methylphosphonate 5-triphosphate synthase subunit PhnG: phnG (DW352_20610).
  alpha-D-Ribose 1-methylphosphonate 5-triphosphate => alpha-D-Ribose 1-methylphosphonate 5-phosphate. alpha-D-Ribose 1-methylphosphonate 5-triphosphate + H2O <=> alpha-D-Ribose 1-methylphosphonate 5-phosphate + Diphosphate (R10186, EC 3.6.1.63). Catalysed by alpha-D-ribose 1-methylphosphonate 5-triphosphate diphosphatase: DW352_20575, DW352_20625.
  alpha-D-Ribose 1-methylphosphonate 5-phosphate => Methane + alpha-D-Ribose 1,2-cyclic phosphate 5-phosphate. alpha-D-Ribose 1-methylphosphonate 5-phosphate + S-Adenosyl-L-methionine + Reduced acceptor <=> alpha-D-Ribose 1,2-cyclic phosphate 5-phosphate + Methane + L-Methionine + 5'-Deoxyadenosine + Acceptor (R10204, EC 4.7.1.1). Catalysed by alpha-D-ribose 1-methylphosphonate 5-phosphate C-P lyase: DW352_20595.
  alpha-D-Ribose 1,2-cyclic phosphate 5-phosphate => D-Ribose 1,5-bisphosphate. alpha-D-Ribose 1,2-cyclic phosphate 5-phosphate + H2O <=> D-Ribose 1,5-bisphosphate (R10205, EC 3.1.4.55). Catalysed by phosphoribosyl 1,2-cyclic phosphate phosphodiesterase: DW352_05020.

This pathway is Phosphonate and phosphinate metabolism - Pseudolabrys taiwanensis.
KEGG pathway ptaw00440
Class: Metabolism > Metabolism of other amino acids

Natural products containing carbon-phosphorous bonds, so-called C-P compounds, are derivatives of phosphonate and phosphinate with substitution of alkyl group for hydrogen of phosphorus-hydrogen bonds. C-P compounds have been found in many organisms, but only protists and bacteria, mostly Actinobacteria, have biosynthetic capacity. A common reaction in the biosynthetic pathway is C-P bond forming reaction from phosphoenolpyruvate (PEP) to phosphonopyruvate (PnPy) catalyzed by PEP phosphomutase. 2-Aminoethylphosphonate (AEP) is the most abundant C-P compound in the natural world. AEP derivatives include phosphonoprotein, phosphonoglycan, and phosphonolipid. Other known C-P compounds are bioactive substances used in medicine (antibiotics) and agriculture (herbicide) such as fosfomycin, FR-33289, rhizocticin, and bialaphos.
